Organism: Nelumbo nucifera

Inferred computationally, by protein orthology, from the curated rice pathway; names of forms and residue numbers follow that pathway's proteins.

Steps (the source gives no order; links and order are inferred where one step's product is used by another):

Step 1. Sedoheptulose-bisphosphatase
H2O + D-sedoheptulose-1,7-bisphosphate -> Pi + D-sedoheptulose-7-phosphate
Compartment: plastid stroma
Enzyme or catalyst: NNU_18610-RA, sedoheptulose-bisphosphatase activity (EC 3.1.3.37)
Where:
  D-sedoheptulose-1,7-bisphosphate = sedoheptulose 1,7-bisphosphate(4-)
  D-sedoheptulose-7-phosphate = sedoheptulose 7-phosphate(2-)
Leads to: step 2

Step 2. Transketolase
D-glyceraldehyde-3-phosphate + D-sedoheptulose-7-phosphate -> D-ribose-5-phosphate + D-xylulose-5-phosphate
Compartment: plastid stroma
Enzyme or catalyst: Homologues of transketolase (LOC_OS06G04270.1), transketolase activity (EC 2.2.1.1)
Where:
  D-glyceraldehyde-3-phosphate = glyceraldehyde 3-phosphate
  D-ribose-5-phosphate = aldehydo-D-ribose 5-phosphate
  Homologues of transketolase (LOC_OS06G04270.1) = any of NNU_06684-RA, NNU_18207-RA
Leads to: step 12, step 3

Step 3. Ribose 5-phosphate epimerase
D-ribose-5-phosphate -> D-ribulose-5-phosphate
Compartment: plastid stroma
Enzyme or catalyst: Ribose-5-phosphate isomerase, ribose-5-phosphate isomerase activity (EC 5.3.1.6)
Where:
  Ribose-5-phosphate isomerase = any of NNU_06309-RA, Homologues of ribose-5-phosphate isomerase A (LOC_OS04G24140.1)
  Homologues of ribose-5-phosphate isomerase A (LOC_OS04G24140.1) = any of NNU_19381-RA, NNU_15609-RA, NNU_17305-RA, NNU_17693-RA
Leads to: step 4

Step 4. Phosphoribulokinase
D-ribulose-5-phosphate + ATP -> D-ribulose-1,5-bisphosphate + ADP
Compartment: plastid stroma
Enzyme or catalyst: Homologues of phosphoribulokinase/Uridine kinase family protein (LOC_OS02G47020.1), phosphoribulokinase activity (EC 2.7.1.19)
Where:
  D-ribulose-1,5-bisphosphate = D-ribose 1,5-bisphosphate
  Homologues of phosphoribulokinase/Uridine kinase family protein (LOC_OS02G47020.1) = any of NNU_01538-RA, NNU_24228-RA
Leads to: step 5

Step 5. Ribulose-bisphosphate carboxylase
D-ribulose-1,5-bisphosphate + CO2 + H2O -> 3PG + H+
Compartment: plastid stroma
Enzyme or catalyst: Homologues of ribulose bisphosphate carboxylase small chain (LOC_OS12G17600.1), ribulose-bisphosphate carboxylase activity (EC 4.1.1.39)
Where:
  3PG = 3-phosphonato-D-glycerate(3-)
  Homologues of ribulose bisphosphate carboxylase small chain (LOC_OS12G17600.1) = any of NNU_00489-RA, NNU_07688-RA, NNU_01572-RA, NNU_07687-RA
Leads to: step 6

Step 6. 1,3-bisphospho-D-glycerate + ADP <=> 3-phosphoglycerate + ATP
3PG + ATP -> ADP + 1,3-Bisphospho-D-glycerate
Compartment: plastid stroma
Enzyme or catalyst: Homologues of phosphoglycerate kinase (LOC_Os01g58610), phosphoglycerate kinase activity (EC 2.7.2.3)
Where:
  1,3-Bisphospho-D-glycerate = 3-phosphonato-D-glyceroyl phosphate(4-)
  Homologues of phosphoglycerate kinase (LOC_Os01g58610) = any of NNU_10002-RA, NNU_21362-RA, NNU_00064-RA
Follows, from another pathway: D-glyceraldehyde 3-phosphate + NAD+ + orthophosphate <=> 1,3-bisphospho-D-glycerate + NADH + H+ [cytosol]
Leads to: step 7

Step 7. Glyceraldehyde-3-phosphate dehydrogenase (NAD(P)) (phosphorylating)
1,3-Bisphospho-D-glycerate + NAD(P)H -> D-glyceraldehyde-3-phosphate + NAD(P)+ + Pi
Compartment: plastid stroma
Enzyme or catalyst: Homologues of GAPA (LOC_OS04G38600.1), glyceraldehyde-3-phosphate dehydrogenase (phosphorylating, [NAD(P)+] ) activity (EC 1.2.1.59)
Where:
  NAD(P)H = any of NADH, NADPH
  NAD(P)+ = any of NAD+, NADP+
  Homologues of GAPA (LOC_OS04G38600.1) = any of NNU_22371-RA, NNU_01865-RA
Follows, from another pathway: 1,3-bisphospho-D-glycerate + ADP <=> 3-phosphoglycerate + ATP [cytosol]
Leads to: step 2, step 8, step 9, step 11

Step 8. D-glyceraldehyde 3-phosphate <=> dihydroxyacetone phosphate
D-glyceraldehyde-3-phosphate -> DHAP
Compartment: plastid stroma
Enzyme or catalyst: Homologues of triosephosphate isomerase (LOC_OS09G36450.1), triose-phosphate isomerase activity (EC 5.3.1.1)
Where:
  DHAP = glycerone phosphate(2-)
  Homologues of triosephosphate isomerase (LOC_OS09G36450.1) = any of NNU_06494-RA, NNU_18785-RA, NNU_13447-RA, NNU_12974-RA
Follows, from another pathway: Fructose 1,6-bisphosphate <=> dihydroxyacetone phosphate + glyceraldehyde 3-phosphate [cytosol]
Leads to: step 9

Step 9. Fructose 1,6-bisphosphate <=> dihydroxyacetone phosphate + glyceraldehyde 3-phosphate
DHAP + D-glyceraldehyde-3-phosphate -> D-Fructose 1,6-bisphosphate
Compartment: plastid stroma
Enzyme or catalyst: fructose-bisphospate aldolase, fructose-bisphosphate aldolase activity (EC 4.1.2.13)
Where:
  D-Fructose 1,6-bisphosphate = beta-D-fructofuranose 1,6-bisphosphate(4-)
  fructose-bisphospate aldolase = any of Homologues of Fructose-bisphosphate aldolase (LOC_Os01g02880 ), Homologues of Fructose-bisphosphate aldolase (LOC_Os06g40640)
  Homologues of Fructose-bisphosphate aldolase (LOC_Os01g02880 ) = any of NNU_17273-RA, NNU_19128-RA
  Homologues of Fructose-bisphosphate aldolase (LOC_Os06g40640) = any of NNU_01059-RA, NNU_10580-RA, NNU_25306-RA, NNU_20577-RA
Follows, from another pathway: D-glyceraldehyde 3-phosphate + NAD+ + orthophosphate <=> 1,3-bisphospho-D-glycerate + NADH + H+ [cytosol]
Leads to: step 10

Step 10. Fructose-bisphosphatase
D-Fructose 1,6-bisphosphate + H2O -> Fru(6)P + Pi
Compartment: plastid stroma
Enzyme or catalyst: fructose-1,6-bisphosphatase, fructose 1,6-bisphosphate 1-phosphatase activity (EC 3.1.3.11)
Where:
  Fru(6)P = D-fructofuranose 6-phosphate(2-)
  fructose-1,6-bisphosphatase = any of Homologues of fructose-1,6-bisphosphatase (LOC_OS03G16050.1), NNU_05182-RA
  Homologues of fructose-1,6-bisphosphatase (LOC_OS03G16050.1) = any of NNU_03725-RA, NNU_18641-RA, NNU_18646-RA
Follows, from another pathway: Fructose 1,6-bisphosphate <=> dihydroxyacetone phosphate + glyceraldehyde 3-phosphate [cytosol]
Leads to: step 11

Step 11. Transketolase
Fru(6)P + D-glyceraldehyde-3-phosphate -> D-xylulose-5-phosphate + D-erythrose-4-phosphate
Compartment: plastid stroma
Enzyme or catalyst: Homologues of transketolase (LOC_OS06G04270.1), transketolase activity (EC 2.2.1.1)
Leads to: step 12

Step 12. ribulose phosphate 3-epimerase
D-xylulose-5-phosphate -> D-ribulose-5-phosphate
Compartment: plastid stroma
Enzyme or catalyst: Homologues of ribulose-phosphate 3-epimerase (LOC_OS03G07300.1), D-ribulose-phosphate 3-epimerase activity (EC 5.1.3.1)
Where:
  Homologues of ribulose-phosphate 3-epimerase (LOC_OS03G07300.1) = any of NNU_07313-RA, NNU_04618-RA
Leads to: step 4

Participating genes (35): NNU_00064-RA, NNU_00489-RA, NNU_01059-RA, NNU_01538-RA, NNU_01572-RA, NNU_01865-RA, NNU_03725-RA, NNU_04618-RA, NNU_05182-RA, NNU_06309-RA, NNU_06494-RA, NNU_06684-RA, NNU_07313-RA, NNU_07687-RA, NNU_07688-RA, NNU_10002-RA, NNU_10580-RA, NNU_12974-RA, NNU_13447-RA, NNU_15609-RA, NNU_17273-RA, NNU_17305-RA, NNU_17693-RA, NNU_18207-RA, NNU_18610-RA, NNU_18641-RA, NNU_18646-RA, NNU_18785-RA, NNU_19128-RA, NNU_19381-RA, NNU_20577-RA, NNU_21362-RA, NNU_22371-RA, NNU_24228-RA, NNU_25306-RA

Name of the pathway: Calvin cycle
Plant Reactome R-NNU-1119519; GO: reductive pentose-phosphate cycle (GO:0019253)

Part of: Carbohydrate metabolism